Pathway: Purine metabolism - Francisella philomiragia GA01-2794
KEGG pathway fpz00230
Organism: Francisella philomiragia GA01-2794 (Prokaryotes > Bacteria > other Gammaproteobacteria > Francisella)
The steps and any description are KEGG's general ones. This genome's genes are matched to them by orthology.
Class: Metabolism > Nucleotide metabolism

De novo purine biosynthesis, PRPP + glutamine => IMP (module M00048, complete in this genome):
Step 1: 5-Phospho-alpha-D-ribose 1-diphosphate + L-Glutamine => 5-Phosphoribosylamine. 5-Phosphoribosylamine + Diphosphate + L-Glutamate <=> L-Glutamine + 5-Phospho-alpha-D-ribose 1-diphosphate + H2O (R01072, EC 2.4.2.14). Catalysed by amidophosphoribosyltransferase: purF (LA55_1993).
Step 2: 5-Phosphoribosylamine => 5'-Phosphoribosylglycinamide. ATP + 5-Phosphoribosylamine + Glycine <=> ADP + Orthophosphate + 5'-Phosphoribosylglycinamide (R04144, EC 6.3.4.13). Catalysed by fusion protein PurCD: purD (LA55_414).
Step 3: 5'-Phosphoribosylglycinamide => 5'-Phosphoribosyl-N-formylglycinamide. 10-Formyltetrahydrofolate + 5'-Phosphoribosylglycinamide <=> Tetrahydrofolate + 5'-Phosphoribosyl-N-formylglycinamide (R04325, EC 2.1.2.2). Catalysed by phosphoribosylglycinamide formyltransferase 1: purN (LA55_415). Alternatively: Formate + ATP + 5'-Phosphoribosylglycinamide <=> ADP + Orthophosphate + 5'-Phosphoribosyl-N-formylglycinamide (R06974, EC 6.3.1.21). Catalysed by phosphoribosylglycinamide formyltransferase 2: purT (LA55_2044).
Step 4: 5'-Phosphoribosyl-N-formylglycinamide => 2-(Formamido)-N1-(5'-phosphoribosyl)acetamidine. ATP + 5'-Phosphoribosyl-N-formylglycinamide + L-Glutamine + H2O <=> ADP + Orthophosphate + 2-(Formamido)-N1-(5'-phosphoribosyl)acetamidine + L-Glutamate (R04463, EC 6.3.5.3). Catalysed by phosphoribosylformylglycinamidine synthase: purL (LA55_1992).
Step 5: 2-(Formamido)-N1-(5'-phosphoribosyl)acetamidine => Aminoimidazole ribotide. ATP + 2-(Formamido)-N1-(5'-phosphoribosyl)acetamidine <=> ADP + Orthophosphate + Aminoimidazole ribotide (R04208, EC 6.3.3.1). Catalysed by phosphoribosylformylglycinamidine cyclo-ligase: purM (LA55_413).
Step 6: Aminoimidazole ribotide => 5-Carboxyamino-1-(5-phospho-D-ribosyl)imidazole. ATP + Aminoimidazole ribotide + HCO3- <=> ADP + Orthophosphate + 5-Carboxyamino-1-(5-phospho-D-ribosyl)imidazole (R07404, EC 6.3.4.18). Catalysed by 5-(carboxyamino)imidazole ribonucleotide synthase: purK (LA55_417).
Step 7: 5-Carboxyamino-1-(5-phospho-D-ribosyl)imidazole <=> 1-(5-Phospho-D-ribosyl)-5-amino-4-imidazolecarboxylate (R07405, EC 5.4.99.18). Catalysed by 5-(carboxyamino)imidazole ribonucleotide mutase: purE (LA55_416).
Step 8: 1-(5-Phospho-D-ribosyl)-5-amino-4-imidazolecarboxylate <=> 1-(5'-Phosphoribosyl)-5-amino-4-(N-succinocarboxamide)-imidazole. ATP + 1-(5-Phospho-D-ribosyl)-5-amino-4-imidazolecarboxylate + L-Aspartate <=> ADP + Orthophosphate + 1-(5'-Phosphoribosyl)-5-amino-4-(N-succinocarboxamide)-imidazole (R04591, EC 6.3.2.6). Catalysed by fusion protein PurCD: purD.
Step 9: 1-(5'-Phosphoribosyl)-5-amino-4-(N-succinocarboxamide)-imidazole <=> 1-(5'-Phosphoribosyl)-5-amino-4-imidazolecarboxamide. 1-(5'-Phosphoribosyl)-5-amino-4-(N-succinocarboxamide)-imidazole <=> Fumarate + 1-(5'-Phosphoribosyl)-5-amino-4-imidazolecarboxamide (R04559, EC 4.3.2.2). Catalysed by adenylosuccinate lyase: purB (LA55_1987).
Step 10: 1-(5'-Phosphoribosyl)-5-amino-4-imidazolecarboxamide => 1-(5'-Phosphoribosyl)-5-formamido-4-imidazolecarboxamide. 10-Formyltetrahydrofolate + 1-(5'-Phosphoribosyl)-5-amino-4-imidazolecarboxamide <=> Tetrahydrofolate + 1-(5'-Phosphoribosyl)-5-formamido-4-imidazolecarboxamide (R04560, EC 2.1.2.3). Catalysed by phosphoribosylaminoimidazolecarboxamide formyltransferase / IMP cyclohydrolase: purH (LA55_152).
Step 11: 1-(5'-Phosphoribosyl)-5-formamido-4-imidazolecarboxamide <=> IMP. IMP + H2O <=> 1-(5'-Phosphoribosyl)-5-formamido-4-imidazolecarboxamide (R01127, EC 3.5.4.10). Catalysed by phosphoribosylaminoimidazolecarboxamide formyltransferase / IMP cyclohydrolase: purH.

Guanine ribonucleotide biosynthesis, IMP => GDP,GTP (module M00050, complete in this genome):
Step 1: IMP => Xanthosine 5'-phosphate. IMP + NAD+ + H2O <=> Xanthosine 5'-phosphate + NADH + H+ (R01130, EC 1.1.1.205). Catalysed by IMP dehydrogenase: guaB (LA55_687).
Step 2: Xanthosine 5'-phosphate => GMP. ATP + Xanthosine 5'-phosphate + Ammonia <=> AMP + Diphosphate + GMP (R01230, EC 6.3.5.2). Catalysed by GMP synthase (glutamine-hydrolysing): guaA (LA55_1073). Alternatively: ATP + Xanthosine 5'-phosphate + L-Glutamine + H2O <=> AMP + Diphosphate + GMP + L-Glutamate (R01231, EC 6.3.5.2). Catalysed by GMP synthase (glutamine-hydrolysing): guaA.
Step 3: GMP <=> GDP. ATP + GMP <=> ADP + GDP (R00332, EC 2.7.4.8). Catalysed by guanylate kinase: gmk (LA55_900).
Step 4: GDP <=> GTP. ATP + GDP <=> ADP + GTP (R00330, EC 2.7.4.6). Catalysed by nucleoside-diphosphate kinase: LA55_258.

Adenine ribonucleotide biosynthesis, IMP => ADP,ATP (module M00049, complete in this genome):
Step 1: IMP => N6-(1,2-Dicarboxyethyl)-AMP. GTP + IMP + L-Aspartate <=> GDP + Orthophosphate + N6-(1,2-Dicarboxyethyl)-AMP (R01135, EC 6.3.4.4). Catalysed by adenylosuccinate synthase: purA (LA55_153).
Step 2: N6-(1,2-Dicarboxyethyl)-AMP => AMP. N6-(1,2-Dicarboxyethyl)-AMP <=> Fumarate + AMP (R01083, EC 4.3.2.2). Catalysed by adenylosuccinate lyase: purB.
Step 3: AMP <=> ADP. ATP + AMP <=> 2 ADP (R00127, EC 2.7.4.3). Catalysed by adenylate kinase: LA55_1201.
Step 4: ADP <=> ATP. ATP + NDP <=> ADP + Nucleoside triphosphate (R00331, EC 2.7.4.6). Catalysed by nucleoside-diphosphate kinase: LA55_258.

Deoxyribonucleotide biosynthesis, ADP/GDP/CDP/UDP => dATP/dGTP/dCTP/dUTP (module M00053, complete in this genome):
Step 1: ADP => dADP. dADP + Thioredoxin disulfide + H2O <=> Thioredoxin + ADP (R02017, EC 1.17.4.1). Catalysed by ribonucleoside-diphosphate reductase alpha chain: LA55_1167; ribonucleoside-diphosphate reductase beta chain: LA55_1169.
Step 2: dADP <=> dATP. ATP + dADP <=> ADP + dATP (R01137, EC 2.7.4.6). Catalysed by nucleoside-diphosphate kinase: LA55_258.
Step 3: New starting compound: GDP => dGDP. dGDP + Thioredoxin disulfide + H2O <=> GDP + Thioredoxin (R02019, EC 1.17.4.1). Catalysed by ribonucleoside-diphosphate reductase alpha chain: LA55_1167; ribonucleoside-diphosphate reductase beta chain: LA55_1169.
Step 4: dGDP <=> dGTP. ATP + dGDP <=> ADP + dGTP (R01857, EC 2.7.4.6). Catalysed by nucleoside-diphosphate kinase: LA55_258.
Step 5: New starting compound: CDP => dCDP. dCDP + Thioredoxin disulfide + H2O <=> Thioredoxin + CDP (R02024, EC 1.17.4.1). Catalysed by ribonucleoside-diphosphate reductase alpha chain: LA55_1167; ribonucleoside-diphosphate reductase beta chain: LA55_1169.
Step 6: dCDP => dCTP. ATP + dCDP <=> ADP + dCTP (R02326, EC 2.7.4.6). Catalysed by nucleoside-diphosphate kinase: LA55_258.
Step 7: New starting compound: UDP => dUDP. dUDP + Thioredoxin disulfide + H2O <=> Thioredoxin + UDP (R02018, EC 1.17.4.1). Catalysed by ribonucleoside-diphosphate reductase alpha chain: LA55_1167; ribonucleoside-diphosphate reductase beta chain: LA55_1169.
Step 8: dUDP => dUTP. ATP + dUDP <=> ADP + dUTP (R02331, EC 2.7.4.6). Catalysed by nucleoside-diphosphate kinase: LA55_258.

Guanine ribonucleotide degradation, GMP => Urate (module M00959, partly present):
Step 1: GMP => Guanosine. Reaction R01227. No gene is listed for this step.
Step 2: Guanosine <=> Guanine. Guanosine + Orthophosphate <=> Guanine + alpha-D-Ribose 1-phosphate (R02147, EC 2.4.2.1). Catalysed by purine-nucleoside phosphorylase: deoD (LA55_695); purine-nucleoside/S-methyl-5'-thioadenosine phosphorylase / adenosine deaminase: LA55_1272.
Step 3: Guanine => Xanthine. Guanine + H2O <=> Xanthine + Ammonia (R01676, EC 3.5.4.3). Catalysed by guanine deaminase: guaD (LA55_1583).
Step 4: Xanthine => Urate. Reaction R02103 or R02107. No gene is listed for this step.

Further reactions:
Adenosine => Inosine. Adenosine + H2O <=> Inosine + Ammonia (R01560, EC 3.5.4.4). Catalysed by purine-nucleoside/S-methyl-5'-thioadenosine phosphorylase / adenosine deaminase: LA55_1272.
Inosine <=> Hypoxanthine. Inosine + Orthophosphate <=> Hypoxanthine + alpha-D-Ribose 1-phosphate (R01863, EC 2.4.2.1). Catalysed by purine-nucleoside phosphorylase: deoD; purine-nucleoside/S-methyl-5'-thioadenosine phosphorylase / adenosine deaminase: LA55_1272.
5-Hydroxyisourate => 5-Hydroxy-2-oxo-4-ureido-2,5-dihydro-1H-imidazole-5-carboxylate. 5-Hydroxyisourate + H2O <=> 5-Hydroxy-2-oxo-4-ureido-2,5-dihydro-1H-imidazole-5-carboxylate (R06601, EC 3.5.2.17). Catalysed by 5-hydroxyisourate hydrolase: LA55_1529.
D-Ribose 5-phosphate => 5-Phospho-alpha-D-ribose 1-diphosphate. ATP + D-Ribose 5-phosphate <=> AMP + 5-Phospho-alpha-D-ribose 1-diphosphate (R01049, EC 2.7.6.1). Catalysed by ribose-phosphate pyrophosphokinase: prs (LA55_806).
1-(5'-Phosphoribosyl)-5-amino-4-imidazolecarboxamide <=> 5-Amino-4-imidazolecarboxyamide. 1-(5'-Phosphoribosyl)-5-amino-4-imidazolecarboxamide + Diphosphate <=> 5-Amino-4-imidazolecarboxyamide + 5-Phospho-alpha-D-ribose 1-diphosphate (R04378, EC 2.4.2.7). Catalysed by adenine phosphoribosyltransferase: apt (LA55_1906).
Hypoxanthine => IMP. IMP + Diphosphate <=> Hypoxanthine + 5-Phospho-alpha-D-ribose 1-diphosphate (R01132, EC 2.4.2.8). Catalysed by hypoxanthine phosphoribosyltransferase: hpt (LA55_154).
Adenine <=> Deoxyadenosine. Deoxyadenosine + Orthophosphate <=> Adenine + 2-Deoxy-D-ribose 1-phosphate (R02557, EC 2.4.2.1). Catalysed by purine-nucleoside phosphorylase: deoD.
dAMP <=> dADP. ATP + dAMP <=> ADP + dADP (R01547, EC 2.7.4.3). Catalysed by adenylate kinase: LA55_1201.
Deoxyinosine <=> Hypoxanthine. Deoxyinosine + Orthophosphate <=> Hypoxanthine + 2-Deoxy-D-ribose 1-phosphate (R02748, EC 2.4.2.1). Catalysed by purine-nucleoside phosphorylase: deoD.
AMP <=> Adenine. AMP + Diphosphate <=> Adenine + 5-Phospho-alpha-D-ribose 1-diphosphate (R00190, EC 2.4.2.7). Catalysed by adenine phosphoribosyltransferase: apt.
Adenosine <=> Adenine. Adenosine + Orthophosphate <=> Adenine + alpha-D-Ribose 1-phosphate (R01561, EC 2.4.2.1). Catalysed by purine-nucleoside phosphorylase: deoD; purine-nucleoside/S-methyl-5'-thioadenosine phosphorylase / adenosine deaminase: LA55_1272.
Xanthine => Xanthosine 5'-phosphate. Xanthosine 5'-phosphate + Diphosphate <=> Xanthine + 5-Phospho-alpha-D-ribose 1-diphosphate (R02142, EC 2.4.2.8). Catalysed by hypoxanthine phosphoribosyltransferase: hpt.
Xanthosine <=> Xanthine. Xanthosine + Orthophosphate <=> Xanthine + alpha-D-Ribose 1-phosphate (R02297, EC 2.4.2.1). Catalysed by purine-nucleoside phosphorylase: deoD.
Urea => HCO3- + Ammonia. Urea + 2 H2O <=> HCO3- + 2 Ammonia (R13420, EC 3.5.1.5). Catalysed by urease subunit alpha: ureC (LA55_194); urease subunit gamma/beta: ureB (LA55_195).
P1,P4-Bis(5'-adenosyl)tetraphosphate => ADP. P1,P4-Bis(5'-adenosyl)tetraphosphate + H2O <=> 2 ADP (R00125, EC 3.6.1.41). Catalysed by bis(5'-nucleosyl)-tetraphosphatase (symmetrical): apaH (LA55_569).
Guanine => GMP. GMP + Diphosphate <=> Guanine + 5-Phospho-alpha-D-ribose 1-diphosphate (R01229, EC 2.4.2.8). Catalysed by hypoxanthine phosphoribosyltransferase: hpt.
dGTP => dGMP. dGTP + H2O <=> dGMP + Diphosphate (R01855, EC 3.6.1.-). Catalysed by XTP/dITP diphosphohydrolase: rdgB (LA55_1703).
dGMP <=> dGDP. ATP + dGMP <=> ADP + dGDP (R02090, EC 2.7.4.8). Catalysed by guanylate kinase: gmk.
N6-Succino-2-amino-2'-deoxyadenylate => dZMP. N6-Succino-2-amino-2'-deoxyadenylate <=> dZMP + Fumarate (R12851, EC 4.3.2.2). Catalysed by adenylosuccinate lyase: purB.
dZMP => dZDP. dZMP + ATP <=> dZDP + ADP (R12852, EC 2.7.4.8). Catalysed by guanylate kinase: gmk.
dZDP => dZTP. dZDP + ATP <=> dZTP + ADP (R12853, EC 2.7.4.6). Catalysed by nucleoside-diphosphate kinase: LA55_258.
Deoxyguanosine <=> Guanine. Deoxyguanosine + Orthophosphate <=> Guanine + 2-Deoxy-D-ribose 1-phosphate (R01969, EC 2.4.2.1). Catalysed by purine-nucleoside phosphorylase: deoD.
dGTP => Deoxyguanosine. dGTP + H2O <=> Deoxyguanosine + Triphosphate (R01856, EC 3.1.5.1). Catalysed by dGTPase: dgt (LA55_646).
GTP => Guanosine 3'-diphosphate 5'-triphosphate. ATP + GTP <=> AMP + Guanosine 3'-diphosphate 5'-triphosphate (R00429, EC 2.7.6.5). Catalysed by GTP pyrophosphokinase: LA55_1749; GTP diphosphokinase / guanosine-3',5'-bis(diphosphate) 3'-diphosphatase: LA55_1348.
Guanosine 3'-diphosphate 5'-triphosphate <=> Guanosine 3',5'-bis(diphosphate). Guanosine 3'-diphosphate 5'-triphosphate + H2O <=> Guanosine 3',5'-bis(diphosphate) + Orthophosphate (R03409, EC 3.6.1.11, 3.6.1.40). Catalysed by exopolyphosphatase / guanosine-5'-triphosphate,3'-diphosphate pyrophosphatase: LA55_1618.
Guanosine 3',5'-bis(diphosphate) <=> GDP. Guanosine 3',5'-bis(diphosphate) + H2O <=> GDP + Diphosphate (R00336, EC 3.1.7.2). Catalysed by GTP diphosphokinase / guanosine-3',5'-bis(diphosphate) 3'-diphosphatase: LA55_1348.
IDP <=> ITP. ATP + IDP <=> ADP + ITP (R00722, EC 2.7.4.6). Catalysed by nucleoside-diphosphate kinase: LA55_258.
ITP => IMP. ITP + H2O <=> IMP + Diphosphate (R00720, EC 3.6.1.66). Catalysed by XTP/dITP diphosphohydrolase: rdgB.
alpha-D-Ribose 1-phosphate <=> D-Ribose 5-phosphate (R01057, EC 5.4.2.2, 5.4.2.7). Catalysed by phosphoglucomutase: pgm (LA55_514); phosphopentomutase: deoB (LA55_1874).
XTP => Xanthosine 5'-phosphate. XTP + H2O <=> Xanthosine 5'-phosphate + Diphosphate (R02720, EC 3.6.1.66). Catalysed by XTP/dITP diphosphohydrolase: rdgB.
dIDP <=> dITP. ATP + dIDP <=> ADP + dITP (R03530, EC 2.7.4.6). Catalysed by nucleoside-diphosphate kinase: LA55_258.
dITP => 2'-Deoxyinosine 5'-phosphate. dITP + H2O <=> 2'-Deoxyinosine 5'-phosphate + Diphosphate (R03531, EC 3.6.1.66). Catalysed by XTP/dITP diphosphohydrolase: rdgB.

Modules complete in this genome:
De novo purine biosynthesis, PRPP + glutamine => IMP (M00048)
Adenine ribonucleotide biosynthesis, IMP => ADP,ATP (M00049)
Guanine ribonucleotide biosynthesis, IMP => GDP,GTP (M00050)
Deoxyribonucleotide biosynthesis, ADP/GDP/CDP/UDP => dATP/dGTP/dCTP/dUTP (M00053)
PRPP biosynthesis, ribose-5P => PRPP (M00005)
